Galactose metabolism in unclassified Olsenella (metagenomic species pangenome msp_1401c)
Subsystem of Gut microbiome atlas model msp_1401c, a genome-scale metabolic model of unclassified Olsenella (metagenomic species pangenome msp_1401c). It holds 14 reactions.
The model file names no subsystems; reactions are grouped by the subsystem or pathway that their identifiers have in BiGG, VMH, KEGG or MetaCyc, so a group may be only a fragment of its pathway.

reaction | equation | compartment | EC | gene rule | PMID
rxn00214: UDPglucose 4-epimerase | UDP-glucose ⇌ UDP-galactose | cytosol | 5.1.3.2 | - | -
rxn00358: UDP-D-galactopyranose furanomutase | UDP-galactose ⇌ UDP-D-galacto-1,4-furanose | cytosol | 5.4.99.9 | - | -
rxn00701: UDPglucose:alpha-D-galactose-1-phosphate uridylyltransferase | UDP-glucose + D-Galactose 1-phosphate ⇌ UDP-galactose + Glucose-1-phosphate | cytosol | 2.7.7.12 | - | -
rxn00819: Galactosylglycerol galactohydrolase | H2O + Galactosylglycerol → Glycerol + Galactose | cytosol | 3.2.1.22 | - | -
rxn00808: ATP:D-galactose 1-phosphotransferase | ATP + Galactose → ADP + D-Galactose 1-phosphate | cytosol | 2.7.1.6 | - | -
rxn00890: 1-alpha-D-Galactosyl-myo-inositol galactohydrolase | H2O + Galactinol → Galactose + L-Inositol | cytosol | 3.2.1.22 | - | -
rxn00977: Epimelibiose galactohydrolase | H2O + Epimelibiose → Galactose + D-Mannose | cytosol | 3.2.1.22 | - | -
rxn02093: Melibiitol galactohydrolase | H2O + Melibiitol → Galactose + Sorbitol | cytosol | 3.2.1.22 | - | -
rxn02314: ATP:D-tagatose-6-phosphate 1-phosphotransferase | ATP + D-Tagatose 6-phosphate → ADP + D-Tagatose 1,6-biphosphate | cytosol | 2.7.1.11, 2.7.1.144, 2.7.1.145, 2.7.1.56 | - | -
rxn02596: a-galactosidase (stachyose) | H2O + Stachyose → Galactose + Melitose | cytosol | 3.2.1.22 | - | -
rxn00818: Raffinose galactohydrolase | H2O + Melitose → Sucrose + Galactose | cytosol | 3.2.1.22 | - | -
rxn00575: alpha-D-Glucoside glucohydrolase | H2O + Sucrose → D-Glucose + D-Fructose | cytosol | 3.2.1.20, 3.2.1.26, 3.2.1.48 | - | -
rxn03838 | H2O + Manninotriose → Galactose + Melibiose | cytosol | 3.2.1.22 | - | -
rxn00817: alpha-D-Glucoside glucohydrolase | H2O + Melibiose → D-Glucose + Galactose | cytosol | 3.2.1.20, 3.2.1.22 | - | -